Organism: Tarenaya hassleriana
Source: MapMan bin assignment (PLAZA 5.0)

Genes assigned to this bin (3):
- THA.LOC104821689
- THA.LOC104824965
- THA.LOC104818647

MapMan bin: Nucleotide metabolism > purines > catabolism > guanosine deaminase (GSDA)
Identifier: 6.1.5.2
Parent bin: Nucleotide metabolism > purines > catabolism
